Phospholipid biosynthesis in Larkinella insperata LMG22510

Genome GCF_026248825.1 (Bacteroidota); 5 of 8 orthologous groups present.

- PlsC, 1-acyl-sn-glycerol-3-phosphate acyltransferase (COG0204; EC 2.3.1.51): OQ371_RS04665 (WP_265992620.1, 244 aa), OQ371_RS09080 (WP_265993452.1, 270 aa), OQ371_RS24630 (WP_265991111.1, 188 aa)
  a 1-acyl-sn-glycero-3-phosphate + an acyl-CoA = a 1,2-diacyl-sn-glycero-3-phosphate + CoA
- CdsA, CDP-diglyceride synthetase (COG0575; EC 2.7.7.41): OQ371_RS00335 (WP_265991579.1, 277 aa)
  a 1,2-diacyl-sn-glycero-3-phosphate + CTP + H(+) = a CDP-1,2-diacyl-sn-glycerol + diphosphate
- Psd, Phosphatidylserine decarboxylase (COG0688; EC 4.1.1.65): OQ371_RS06825 (WP_265993045.1, 219 aa)
  a 1,2-diacyl-sn-glycero-3-phospho-L-serine + H(+) = a 1,2-diacyl-sn-glycero-3-phosphoethanolamine + CO2
- PgsA, Phosphatidylglycerophosphate synthase (COG0558; EC 2.7.8.5): OQ371_RS19290 (WP_265989924.1, 324 aa)
  a CDP-1,2-diacyl-sn-glycerol + sn-glycerol 3-phosphate = a 1,2-diacyl-sn-glycero-3-phospho-(1'-sn-glycero-3'-phosphate) + CMP + H(+)
- PgpB, Membrane-associated phospholipid phosphatase (COG0671; EC 3.1.3.27): OQ371_RS20300 (WP_265990157.1, 293 aa), OQ371_RS21445 (WP_265990375.1, 209 aa)
  a 1,2-diacyl-sn-glycero-3-phospho-(1'-sn-glycero-3'-phosphate) + H2O = a 1,2-diacyl-sn-glycero-3-phospho-(1'-sn-glycerol) + phosphate
Not found in this genome: PlsB (COG2937), Cls (COG1502), PgpA (COG1267)
